A KEGG organism pathway
Organism: Candidatus Mycobacterium wuenschmannii (Prokaryotes > Bacteria > Actinomycetota > Mycobacterium)
The steps and any description are KEGG's general ones. This genome's genes are matched to them by orthology.

[Interactions and regulation (reference wiring, genes placed by orthology)]
* PT015_10245 [MMAB]/PT015_18250 [MMAB] activates Cob(II)alamin by binding.
* Cobamide coenzyme activates mutA/scpA.
* Cobamide coenzyme binds meaB.
* meaB binds mutA/scpA.

[Genes]
* PT015_10245: cob(I)yrinic acid a,c-diamide adenosyltransferase [K00798; EC 2.5.1.17]
* PT015_18250: cob(I)yrinic acid a,c-diamide adenosyltransferase [K00798; EC 2.5.1.17]
* meaB (PT015_01340): methylmalonyl Co-A mutase-associated GTPase MeaB [K07588; EC 3.6.5.-]
* meaB (PT015_04220): methylmalonyl Co-A mutase-associated GTPase MeaB [K07588; EC 3.6.5.-]
* mutA (PT015_04210): methylmalonyl-CoA mutase small subunit [K01847; EC 5.4.99.2]
* scpA (PT015_04215): methylmalonyl-CoA mutase [K01847; EC 5.4.99.2]
* metH (PT015_06765): methionine synthase [K00548; EC 2.1.1.13]

This pathway is Cobalamin transport and metabolism - Candidatus Mycobacterium wuenschmannii.
KEGG pathway mwu04980
Class: Organismal Systems > Digestive system
